# Other glycan degradation - Echinococcus granulosus (hydatid tapeworm)
KEGG pathway egl00511
Organism: Echinococcus granulosus (hydatid tapeworm) (Eukaryotes > Animals > other Protostomes > Flatworms)
The steps and any description are KEGG's general ones. This genome's genes are matched to them by orthology.
Only part of this genome's gene assignments is listed here.
Class: Metabolism > Glycan biosynthesis and metabolism

[Genes]
  EGR_00224: Beta-mannosidase [K01192; EC 3.2.1.25]
  EGR_02721: Tissue alpha-L-fucosidase [K01206; EC 3.2.1.51]
  EGR_09692: N(4)-(Beta-N-acetylglucosaminyl)-L-asparaginase [K01444; EC 3.5.1.26]
  EGR_03619: Lysosomal alpha-mannosidase [K12311; EC 3.2.1.24]
  EGR_03620: Lysosomal alpha-mannosidase [K12311; EC 3.2.1.24]
  EGR_00505: Beta-hexosaminidase subunit beta [K12373; EC 3.2.1.52]
  EGR_01291: Non-lysosomal glucosylceramidase [K17108; EC 3.2.1.45]
  EGR_06717: Non-lysosomal glucosylceramidase [K17108; EC 3.2.1.45]
